Glycolysis / Gluconeogenesis in Phaeosphaeria nodorum (strain SN15 / ATCC MYA-4574 / FGSC 10173)
Subsystem of Path2Models BMID000000140937, a genome-scale metabolic model of Phaeosphaeria nodorum (strain SN15 / ATCC MYA-4574 / FGSC 10173). It holds 41 reactions and 47 genes.
The model assigns no subsystems; reactions are grouped by the KEGG pathway of their KEGG reaction, so a group may be only a fragment of its pathway. Arrows are two-way because the pipeline did not curate directions.

reaction | equation | compartment | EC | gene rule | PMID
D-fructose-1,6-bisphosphate D-glyceraldehyde-3-phosphate-lyase (glycerone-phosphate-forming) | D-fructofuranose 1,6-bisphosphate(4-) <=> D-glyceraldehyde 3-phosphate + glycerone phosphate | intracellular | 4.1.2.13 | SNOG_00832 or SNOG_08226 | -
D-glyceraldehyde-3-phosphate:NAD+ oxidoreductase (phosphorylating) | H(+) + NADH(2-) + 3-phosphonato-D-glyceroyl phosphate(4-) <=> D-glyceraldehyde 3-phosphate + NAD(+) + phosphate | intracellular | 1.2.1.12, 1.2.1.13, 1.2.1.59 | SNOG_01278 | -
D-glyceraldehyde-3-phosphate aldose-ketose-isomerase | glycerone phosphate <=> D-glyceraldehyde 3-phosphate | intracellular | 5.3.1.1 | SNOG_12689 or SNOG_15994 | -
D-glyceraldehyde-3-phosphate:NADP+ oxidoreductase (phosphorylating) | H(+) + 3-phosphonato-D-glyceroyl phosphate(4-) + NADPH <=> NADP(+) + D-glyceraldehyde 3-phosphate + phosphate | intracellular | 1.2.1.13, 1.2.1.59 | SNOG_01278 | -
Ethanol:NADP+ oxidoreductase | H(+) + NADPH + acetaldehyde <=> ethanol + NADP(+) | intracellular | 1.1.1.1, 1.1.1.184, 1.1.1.191, 1.1.1.2, 1.1.1.21, 1.1.1.215, 1.1.1.263, 1.1.1.265, 1.1.1.283, 1.1.1.71, 1.1.1.72, 1.1.1.79, 1.1.1.91 | SNOG_15556 or SNOG_00802 or SNOG_08675 or SNOG_10173 or SNOG_10471 | -
ethanol:NAD+ oxidoreductase | H(+) + NADH(2-) + acetaldehyde <=> ethanol + NAD(+) | intracellular | 1.1.1.1, 1.1.1.6, 1.1.1.71, 1.1.1.78 | SNOG_00802 or SNOG_08675 or SNOG_10173 or SNOG_10471 or SNOG_15556 | -
ethanol:cytochrome c oxidoreductase | 2 H(+) + 2 ferrocytochrome c + acetaldehyde <=> 2 ferricytochrome c + ethanol | intracellular | 1.1.2.8 | SNOG_00802 or SNOG_08675 or SNOG_10173 or SNOG_10471 or SNOG_15556 | -
ethanol:cytochrome c oxidoreductase | 2 H(+) + 2 a reduced cytochrome cL + acetaldehyde <=> ethanol + 2 Cytochrome cL | intracellular | 1.1.2.7 | SNOG_00802 or SNOG_08675 or SNOG_10173 or SNOG_10471 or SNOG_15556 | -
Acetaldehyde:NAD+ oxidoreductase | H2O + acetaldehyde + NAD(+) <=> 2 H(+) + NADH(2-) + acetate | intracellular | 1.17.1.4, 1.2.1.18, 1.2.1.19, 1.2.1.21, 1.2.1.22, 1.2.1.24, 1.2.1.28, 1.2.1.3, 1.2.1.31, 1.2.1.32, 1.2.1.36, 1.2.1.39, 1.2.1.41, 1.2.1.46, 1.2.1.47, 1.2.1.48, 1.2.1.5, 1.2.1.69, 1.2.1.8, 1.5.1.12 | SNOG_06925 or SNOG_11791 | -
Acetate:CoA ligase (AMP-forming) | diphosphate(3-) + AMP + acetyl-CoA(4-) <=> CoA + acetate + ATP | intracellular | 6.2.1.1 | SNOG_15648 | -
Acetaldehyde:NADP+ oxidoreductase | H2O + NADP(+) + acetaldehyde <=> 2 H(+) + acetate + NADPH | intracellular | 1.2.1.3, 1.2.1.4, 1.2.1.5 | SNOG_06925 or SNOG_11791 | -
Acetate:CoA ligase (ADP-forming) | CoA + acetate + ATP <=> acetyl-CoA(4-) + ADP + phosphate | intracellular | 6.2.1.13 | SNOG_15648 | -
acetyl-CoA:enzyme N6-(dihydrolipoyl)lysine S-acetyltransferase | dihydrolipoylprotein + acetyl-CoA(4-) <=> CoA + [Dihydrolipoyllysine-residue acetyltransferase] S-acetyldihydrolipoyllysine | intracellular | 2.3.1.12 | SNOG_06060 or SNOG_02707 or SNOG_08442 or SNOG_12213 or SNOG_13014 | -
R03270 | H(+) + [Dihydrolipoyllysine-residue acetyltransferase] S-acetyldihydrolipoyllysine + Thiamine diphosphate <=> 2-Hydroxyethyl-ThPP + Enzyme N6-(lipoyl)lysine | intracellular | 1.2.4.1 | SNOG_08442 or SNOG_13014 or SNOG_02707 or SNOG_06060 or SNOG_12213 | -
R00755 | H(+) + acetaldehyde + Thiamine diphosphate <=> 2-Hydroxyethyl-ThPP | intracellular | 4.1.1.1 | SNOG_12213 | -
pyruvate:thiamin diphosphate acetaldehydetransferase (decarboxylating) | H(+) + H(+) + pyruvate + Thiamine diphosphate <=> CO(2) + 2-Hydroxyethyl-ThPP | intracellular | 1.2.4.1, 2.2.1.6, 4.1.1.1 | SNOG_12213 or SNOG_08442 or SNOG_13014 or SNOG_05203 or SNOG_08152 or SNOG_15097 or SNOG_02707 or SNOG_06060 | -
ATP:oxaloacetate carboxy-lyase (transphosphorylating;phosphoenolpyruvate-forming) | CO(2) + ADP + phosphoenolpyruvate <=> ATP + oxaloacetate | intracellular | 4.1.1.49 | SNOG_06290 | -
GTP:oxaloacetate carboxy-lyase (adding GTP;phosphoenolpyruvate-forming) | H(+) + oxaloacetate + GTP <=> CO(2) + GDP(2-) + phosphoenolpyruvate | intracellular | 4.1.1.32 | SNOG_06290 | -
pyruvate:ferredoxin 2-oxidoreductase (CoA-acetylating) | H(+) + CO(2) + reduced ferredoxin + acetyl-CoA(4-) <=> CoA + oxidized ferredoxin + pyruvate | intracellular | 1.2.7.-, 1.2.7.1 | SNOG_02707 or SNOG_06060 or SNOG_08442 or SNOG_13014 | -
(S)-Lactate:NAD+ oxidoreductase | H(+) + NADH(2-) + pyruvate <=> (S)-lactate + NAD(+) | intracellular | 1.1.1.27 | SNOG_10492 or SNOG_02544 or SNOG_11912 | -
enzyme N6-(dihydrolipoyl)lysine:NAD+ oxidoreductase | H(+) + NADH(2-) + Enzyme N6-(lipoyl)lysine <=> dihydrolipoylprotein + NAD(+) | intracellular | 1.8.1.4 | SNOG_02707 or SNOG_14343 or SNOG_14609 or SNOG_06188 or SNOG_06794 or SNOG_12339 or SNOG_06060 or SNOG_08442 or SNOG_12213 or SNOG_13014 | -
ATP:pyruvate 2-O-phosphotransferase | pyruvate + ATP <=> H(+) + ADP + phosphoenolpyruvate | intracellular | 2.7.1.40 | SNOG_00819 or SNOG_11193 | -
2-phospho-D-glycerate hydro-lyase (phosphoenolpyruvate-forming) | H2O + phosphoenolpyruvate <=> 2-phospho-D-glycerate | intracellular | 4.2.1.11 | SNOG_03571 | -
2-Phospho-D-glycerate 2,3-phosphomutase | 3-phospho-D-glycerate <=> 2-phospho-D-glycerate | intracellular | 5.4.2.1, 5.4.2.4 | SNOG_07575 or SNOG_15777 | -
ITP:oxaloacetate carboxy-lyase (adding ITP; phosphoenolpyruvate-forming) | H(+) + CO(2) + phosphoenolpyruvate + IDP <=> ITP(3-) + oxaloacetate | intracellular | 4.1.1.32, 4.1.1.49 | SNOG_06290 | -
ATP:D-fructose-6-phosphate 1-phosphotransferase | H(+) + D-fructofuranose 1,6-bisphosphate(4-) + ADP <=> ATP + beta-D-fructofuranose 6-phosphate(2-) | intracellular | 2.7.1.11 | SNOG_02539 or SNOG_14342 | -
D-Fructose-1,6-bisphosphate 1-phosphohydrolase | H2O + D-fructofuranose 1,6-bisphosphate(4-) <=> beta-D-fructofuranose 6-phosphate(2-) + phosphate | intracellular | 3.1.3.11 | SNOG_14342 or SNOG_02539 | -
alpha-D-Glucose 6-phosphate ketol-isomerase | beta-D-fructofuranose 6-phosphate(2-) <=> alpha-D-glucose 6-phosphate(2-) | intracellular | 5.3.1.9 | SNOG_13608 | -
alpha-D-Glucose 1-phosphate 1,6-phosphomutase | alpha-D-glucose 6-phosphate(2-) <=> alpha-D-glucose 1-phosphate(2-) | intracellular | 5.4.2.10, 5.4.2.2, 5.4.2.5, 5.4.2.6, 5.4.2.8 | SNOG_03143 or SNOG_08437 | -
alpha-D-Glucose 6-phosphate ketol-isomerase | alpha-D-glucose 6-phosphate(2-) <=> beta-D-glucose 6-phosphate(2-) | intracellular | 5.1.3.15, 5.3.1.9 | SNOG_13608 or SNOG_06636 | -
D-glucose-6-phosphate aldose-ketose-isomerase | beta-D-fructofuranose 6-phosphate(2-) <=> beta-D-glucose 6-phosphate(2-) | intracellular | 5.3.1.9 | SNOG_13608 | -
ATP:beta-D-glucose 6-phosphotransferase | H(+) + beta-D-glucose 6-phosphate(2-) + ADP <=> beta-D-glucose + ATP | intracellular | 2.7.1.1, 2.7.1.2 | SNOG_09534 or SNOG_15620 | -
D-glucose 1-epimerase | beta-D-glucose <=> alpha-D-glucose | intracellular | 5.1.3.3 | SNOG_06335 or SNOG_08142 or SNOG_12085 | -
ATP:alpha-D-glucose 6-phosphotransferase | H(+) + alpha-D-glucose 6-phosphate(2-) + ADP <=> ATP + alpha-D-glucose | intracellular | 2.7.1.1, 2.7.1.2 | SNOG_09534 or SNOG_15620 | -
alpha-D-Glucose 6-phosphate phosphohydrolase | H2O + alpha-D-glucose 6-phosphate(2-) <=> phosphate + alpha-D-glucose | intracellular | 3.1.3.9 | SNOG_09534 or SNOG_15620 | -
Polyphosphate:D-glucose 6-phosphotransferase | an oligophosphate + alpha-D-glucose <=> an oligophosphate + alpha-D-glucose 6-phosphate(2-) | intracellular | 2.7.1.63 | SNOG_09534 or SNOG_15620 | -
Polyphosphate:D-glucose 6-phosphotransferase | beta-D-glucose + an oligophosphate <=> an oligophosphate + beta-D-glucose 6-phosphate(2-) | intracellular | 2.7.1.63 | SNOG_09534 or SNOG_15620 | -
ADP:D-glucose 6-phosphotransferase | H(+) + AMP + beta-D-glucose 6-phosphate(2-) <=> beta-D-glucose + ADP | intracellular | 2.7.1.147 | SNOG_09534 or SNOG_15620 | -
ADP:D-glucose 6-phosphotransferase | H(+) + AMP + alpha-D-glucose 6-phosphate(2-) <=> ADP + alpha-D-glucose | intracellular | 2.7.1.147 | SNOG_09534 or SNOG_15620 | -
ADP:D-fructose-6-phosphate 1-phosphotransferase | H(+) + AMP + D-fructofuranose 1,6-bisphosphate(4-) <=> ADP + beta-D-fructofuranose 6-phosphate(2-) | intracellular | 2.7.1.146 | SNOG_02539 or SNOG_14342 | -
ATP:3-phospho-D-glycerate 1-phosphotransferase | 3-phosphonato-D-glyceroyl phosphate(4-) + ADP <=> 3-phospho-D-glycerate + ATP | intracellular | 2.7.2.3 | SNOG_07136 | -